Glycerophospholipid metabolism in Cryobacterium zongtaii

Class: Membrane lipid metabolism. Proteins placed by automatic annotation (unreviewed entries).

Member: glycerol-3-phosphate dehydrogenase [NAD(P)(+)] (EC 1.1.1.94); glycerol-3-phosphate dehydrogenase (NAD(+)) (EC 1.1.1.8). Genes: gpsA (C3B61_07235, A0A2S3Z8U7)
  sn-glycerol 3-phosphate + NAD(+) = dihydroxyacetone phosphate + NADH + H(+) [RHEA:11092]
  sn-glycerol 3-phosphate + NADP(+) = dihydroxyacetone phosphate + NADPH + H(+) [RHEA:11096]
